Pathway: Lysine biosynthesis - Metallosphaera hakonensis JCM 8857 = DSM 7519
KEGG pathway mhk00300
Organism: Metallosphaera hakonensis JCM 8857 = DSM 7519 (Prokaryotes > Archaea > Thermoproteota > Metallosphaera)
Derived from the reference map by orthology, which does not show that the pathway is active here.
Class: Metabolism > Amino acid metabolism

Lysine biosynthesis, mediated by LysW, 2-aminoadipate => lysine (module M00031, complete in this genome):
1) L-2-Aminoadipate => LysW-gamma-L-alpha-aminoadipate. L-2-Aminoadipate + alpha-Aminoadipate carrier protein LysW + ATP <=> LysW-gamma-L-alpha-aminoadipate + ADP + Orthophosphate (R09775, EC 6.3.2.43). Catalysed by [lysine-biosynthesis-protein LysW]---L-2-aminoadipate ligase: lysX (DFR87_05970).
2) LysW-gamma-L-alpha-aminoadipate => LysW-gamma-L-alpha-aminoadipyl 6-phosphate. LysW-gamma-L-alpha-aminoadipate + ATP <=> LysW-gamma-L-alpha-aminoadipyl 6-phosphate + ADP (R09776, EC 2.7.2.17). Catalysed by [amino group carrier protein]-L-2-aminoadipate/L-glutamate 6-kinase: DFR87_05985.
3) LysW-gamma-L-alpha-aminoadipyl 6-phosphate => LysW-gamma-L-alpha-aminoadipate 6-semialdehyde. LysW-gamma-L-alpha-aminoadipyl 6-phosphate + NADPH + H+ <=> LysW-gamma-L-alpha-aminoadipate 6-semialdehyde + NADP+ + Orthophosphate (R09777, EC 1.2.1.103). Catalysed by [amino group carrier protein]-6-phospho-L-2-aminoadipate/5-phospho-L-glutamate reductase: DFR87_05990.
4) LysW-gamma-L-alpha-aminoadipate 6-semialdehyde => LysW-gamma-L-lysine. LysW-gamma-L-alpha-aminoadipate 6-semialdehyde + L-Glutamate <=> LysW-gamma-L-lysine + 2-Oxoglutarate (R09778, EC 2.6.1.118). Catalysed by [amino-group carrier protein]-gamma-(L-lysyl/L-ornithyl)-L-glutamate aminotransferase: DFR87_05965.
5) LysW-gamma-L-lysine => L-Lysine. LysW-gamma-L-lysine + H2O <=> L-Lysine + alpha-Aminoadipate carrier protein LysW (R09779, EC 3.5.1.130). Catalysed by [amino group carrier protein]-lysine/ornithine hydrolase: DFR87_05960.

Further reactions:
  2-Oxoadipate <=> L-2-Aminoadipate. L-2-Aminoadipate + 2-Oxoglutarate <=> 2-Oxoadipate + L-Glutamate (R01939, EC 2.6.1.39). Catalysed by 2-aminoadipate transaminase: DFR87_00525, DFR87_07885.
  L-Aspartate => 4-Phospho-L-aspartate. ATP + L-Aspartate <=> ADP + 4-Phospho-L-aspartate (R00480, EC 2.7.2.4). Catalysed by aspartate kinase: DFR87_10175.
  4-Phospho-L-aspartate => L-Aspartate 4-semialdehyde. L-Aspartate 4-semialdehyde + Orthophosphate + NADP+ <=> 4-Phospho-L-aspartate + NADPH + H+ (R02291, EC 1.2.1.11). Catalysed by aspartate-semialdehyde dehydrogenase: asd (DFR87_10170).
  L-Aspartate 4-semialdehyde => (2S,4S)-4-Hydroxy-2,3,4,5-tetrahydrodipicolinate. L-Aspartate 4-semialdehyde + Pyruvate <=> (2S,4S)-4-Hydroxy-2,3,4,5-tetrahydrodipicolinate + H2O (R10147, EC 4.3.3.7). Catalysed by 4-hydroxy-tetrahydrodipicolinate synthase: DFR87_08170.
  N-Succinyl-LL-2,6-diaminoheptanedioate => LL-2,6-Diaminoheptanedioate. N-Succinyl-LL-2,6-diaminoheptanedioate + H2O <=> Succinate + LL-2,6-Diaminoheptanedioate (R02734, EC 3.5.1.18). Catalysed by succinyl-diaminopimelate desuccinylase: DFR87_02070.
  L-Homoserine <=> L-Aspartate 4-semialdehyde. L-Homoserine + NAD+ <=> L-Aspartate 4-semialdehyde + NADH + H+ (R01773, EC 1.1.1.3). Catalysed by homoserine dehydrogenase: DFR87_08480.
  L-Homoserine <=> L-Aspartate 4-semialdehyde. L-Homoserine + NADP+ <=> L-Aspartate 4-semialdehyde + NADPH + H+ (R01775, EC 1.1.1.3). Catalysed by homoserine dehydrogenase: DFR87_08480.

Other genes on the map:
  DFR87_05975: sulfonate ABC transporter [K05826]

Modules complete in this genome:
  Lysine biosynthesis, mediated by LysW, 2-aminoadipate => lysine (M00031)
